Pathway: Inositol phosphate metabolism - Neisseria meningitidis M01-240355 (serogroup B)
KEGG pathway nms00562
Organism: Neisseria meningitidis M01-240355 (serogroup B) (Prokaryotes > Bacteria > Betaproteobacteria > Neisseria)
Projected from a reference pathway through KEGG orthologs, so not all of it need apply to this organism.
Class: Metabolism > Carbohydrate metabolism

[Reactions]
  1D-myo-Inositol 3-phosphate => myo-Inositol. 1D-myo-Inositol 3-phosphate + H2O <=> myo-Inositol + Orthophosphate (R01187, EC 3.1.3.25). Catalysed by myo-inositol-1(or 4)-monophosphatase: NMBM01240355_1281, NMBM01240355_1854.
  Inositol 1-phosphate => myo-Inositol. Inositol 1-phosphate + H2O <=> myo-Inositol + Orthophosphate (R01185, EC 3.1.3.25). Catalysed by myo-inositol-1(or 4)-monophosphatase: NMBM01240355_1281, NMBM01240355_1854.
  Glycerone phosphate => D-Glyceraldehyde 3-phosphate. D-Glyceraldehyde 3-phosphate <=> Glycerone phosphate (R01015, EC 5.3.1.1). Catalysed by triosephosphate isomerase (TIM): tpiA (NMBM01240355_1816).
  myo-Inositol 4-phosphate => myo-Inositol. myo-Inositol 4-phosphate + H2O <=> myo-Inositol + Orthophosphate (R01186, EC 3.1.3.25). Catalysed by myo-inositol-1(or 4)-monophosphatase: NMBM01240355_1281, NMBM01240355_1854.
